5,6,7,8-tetrahydromethanopterin biosynthesis in Halocatena pleomorpha

Class: Cofactor biosynthesis. Proteins placed by automatic annotation (unreviewed entries).

Member: GTP cyclohydrolase IV (EC 3.5.4.39). Genes: mptA (EIK79_11895, A0A3P3R8T1)
  GTP + H2O = 7,8-dihydroneopterin 2',3'-cyclic phosphate + formate + diphosphate + H(+) [RHEA:25860]
Member: beta-ribofuranosylphenol 5'-phosphate synthase (EC 2.4.2.54). Genes: EIK79_10675 (A0A3P3RAD7)
  5-phospho-alpha-D-ribose 1-diphosphate + 4-hydroxybenzoate + H(+) = 4-(beta-D-ribofuranosyl)phenol 5'-phosphate + CO2 + diphosphate [RHEA:48556]
